MapMan bin: Lipid metabolism > phytosterol biosynthesis > phytosterol esterification
Species: Chara braunii
Database: MapMan bin assignment (PLAZA 5.0)
Identifier: 5.5.4
Parent bin: Lipid metabolism > phytosterol biosynthesis
Child terms with annotated genes: Lipid metabolism > phytosterol biosynthesis > phytosterol esterification > acyl-CoA:cholesterol acyltransferase (2)

Lipid metabolism > phytosterol biosynthesis > phytosterol esterification > acyl-CoA:cholesterol acyltransferase (2):
CBR_g53616, CBR_g53618
